AGORA2 Bacteroides caccae ERR1022396: Fructose and mannose metabolism
Organism: Bacteroides caccae ERR1022396
16 reactions and 21 genes.

1. D-Fructose 1-Phosphate D-Glyceraldehyde-3-Phosphate-Lyase, EC 4.1.2.13
   D-Fructose 1-phosphate <=> Dihydroxyacetone phosphate + D-Glyceraldehyde  (cytosol)
   Genes: ERR1022396.contigs.RAST.CDS.1737

2. L-fuculose 1-phosphate aldolase, EC 4.1.2.17
   L-Fuculose 1-phosphate <=> Dihydroxyacetone phosphate + (S)-lactaldehyde  (cytosol)
   Genes: ERR1022396.contigs.RAST.CDS.4454

3. Rhamnulose-1-phosphate aldolase, EC 4.1.2.19
   L-Rhamnulose 1-phosphate <=> Dihydroxyacetone phosphate + (S)-lactaldehyde  (cytosol)
   Genes: ERR1022396.contigs.RAST.CDS.3420

4. L-fucose isomerase, EC 5.3.1.25
   L-fucose <=> L-fuculose  (cytosol)
   Genes: ERR1022396.contigs.RAST.CDS.4455

5. L-fuculokinase, EC 2.7.1.51
   ATP + L-fuculose => ADP + L-Fuculose 1-phosphate + H+  (cytosol)
   Genes: ERR1022396.contigs.RAST.CDS.4453

6. Hexokinase (D-Mannose:ATP), EC 2.7.1.1, 2.7.1.7
   ATP + D-Mannose => ADP + H+ + D-Mannose 6-phosphate  (cytosol)

7. Mannose-6-Phosphate Isomerase, EC 5.3.1.8
   D-Mannose 6-phosphate <=> D-Fructose 6-phosphate  (cytosol)
   Genes: ERR1022396.contigs.RAST.CDS.4573

8. Phosphomannomutase, EC 5.4.2.8
   D-Mannose 1-phosphate <=> D-Mannose 6-phosphate  (cytosol)
   Genes: ERR1022396.contigs.RAST.CDS.4035

9. Mannose-1-Phosphate Guanylyltransferase (GDP), EC 2.7.7.22
   GDP + H+ + D-Mannose 1-phosphate => GDP-alpha-D-mannose(2-) + phosphate  (cytosol)
   Genes: ERR1022396.contigs.RAST.CDS.2074 or ERR1022396.contigs.RAST.CDS.1959

10. GDP-D-Mannose Dehydratase, EC 4.2.1.47
   GDP-alpha-D-mannose(2-) => GDP-4-dehydro-6-deoxy-alpha-D-mannose(2-) + H2O  (cytosol)
   Genes: ERR1022396.contigs.RAST.CDS.4639

11. GDP-L-Fucose Synthase, EC 1.1.1.271
   GDP-4-dehydro-6-deoxy-alpha-D-mannose(2-) + H+ + NADPH => GDP-L-fucose(2-) + NADP+  (cytosol)
   Genes: ERR1022396.contigs.RAST.CDS.4638

12. Alpha-galactosidase (EC 3.2.1.22)
   H2O + mannotriose (beta-1,4) <=> D-Galactose + Melibiose  (cytosol)
   Genes: ERR1022396.contigs.RAST.CDS.2857 or ERR1022396.contigs.RAST.CDS.2856 or ERR1022396.contigs.RAST.CDS.2988 or ERR1022396.contigs.RAST.CDS.3226 or ERR1022396.contigs.RAST.CDS.2852

13. L-rhamnose isomerase, EC 5.3.1.14
   L-Rhamnose <=> L-Rhamnulose  (cytosol)
   Genes: ERR1022396.contigs.RAST.CDS.3418

14. rhamnulokinase, EC 2.7.1.5
   ATP + L-Rhamnulose => ADP + H+ + L-Rhamnulose 1-phosphate  (cytosol)
   Genes: ERR1022396.contigs.RAST.CDS.3417

15. xylose isomerase, EC 5.3.1.5
   D-glucose <=> D-Fructose  (cytosol)
   Genes: ERR1022396.contigs.RAST.CDS.3647

16. Hexokinase (D-Fructose:ATP), EC 2.7.1.1, 2.7.1.4
   ATP + D-Fructose => ADP + D-Fructose 6-phosphate + H+  (cytosol)
   Genes: ERR1022396.contigs.RAST.CDS.3082 or ERR1022396.contigs.RAST.CDS.1698

Genes: ERR1022396.contigs.RAST.CDS.1737, ERR1022396.contigs.RAST.CDS.4455, ERR1022396.contigs.RAST.CDS.4453, ERR1022396.contigs.RAST.CDS.4454, ERR1022396.contigs.RAST.CDS.4638, ERR1022396.contigs.RAST.CDS.4639, ERR1022396.contigs.RAST.CDS.3082, ERR1022396.contigs.RAST.CDS.1698, ERR1022396.contigs.RAST.CDS.2074, ERR1022396.contigs.RAST.CDS.1959, ERR1022396.contigs.RAST.CDS.4573, ERR1022396.contigs.RAST.CDS.2857, ERR1022396.contigs.RAST.CDS.2856, ERR1022396.contigs.RAST.CDS.2988, ERR1022396.contigs.RAST.CDS.3226, ERR1022396.contigs.RAST.CDS.2852, ERR1022396.contigs.RAST.CDS.4035, ERR1022396.contigs.RAST.CDS.3418, ERR1022396.contigs.RAST.CDS.3417, ERR1022396.contigs.RAST.CDS.3420, ERR1022396.contigs.RAST.CDS.3647